Lysine metabolism in Ochrobactrum anthropi CTS 325
Subsystem of AGORA2 Ochrobactrum anthropi CTS 325, a genome-scale metabolic model of Ochrobactrum anthropi CTS 325, version 2.01. It holds 19 reactions and 30 genes.
Reactions are grouped by the subsystem they have in other AGORA2 strains.

reaction | equation | compartment | EC | gene rule | PMID
Lysine biosynthesis AAA pathway 2/AcetylCoA to Lysine | N2-Acetyl-L-aminoadipyl-delta-phosphate + NADPH => N2-Acetyl-L-aminoadipate semialdehyde + NADP+ + phosphate | cytoplasm | - | IR196_RS01635 [WP_010658488.1] or Q7K_RS0105335 | -
Lysine biosynthesis AAA pathway 2/AcetylCoA to Lysine | N2-Acetyl-L-aminoadipate semialdehyde + L-glutamate <=> N2-Acetyl-L-lysine + 2-Oxoglutarate | cytoplasm | - | WP_010658215.1 | -
2-Aminoadipate Transaminase, Irreversible | L-2-aminoadipate(1-) + 2-Oxoglutarate <=> 2-oxoadipate(2-) + L-glutamate | cytoplasm | 2.6.1.39 | Q7K_RS0112065 | -
Acetyl-L,L-diaminopimelate aminotransferase | 2-Oxoglutarate + N6-Acetyl-LL-2,6-diaminoheptanedioate <=> N Acetyl L 2 amino 6 oxopimelate + L-glutamate | cytoplasm | 2.6.1.- | 1151114.3.1073.peg or 1151114.3.2901.peg or 1151114.3.3042.peg or 1151114.3.3788.peg | -
N6-Acetyl-L-lysine:2-oxoglutarate aminotransferase | 2-Oxoglutarate + N6-Acetyl-L-lysine <=> 6-Acetamido-2-oxohexanoate + L-glutamate | cytoplasm | - | WP_010658215.1 | -
N6-(L-1,3-Dicarboxypropyl)-L-lysine:NAD+ oxidoreductase | H2O + NAD+ + L-saccharopinate(1-) <=> L-allysine + L-glutamate + H+ + NADH | cytoplasm | - | IR196_RS03710 [WP_010658899.1] or IR196_RS11575 [WP_010658261.1] | -
N2-(D-1-carboxylethyl)-L-lysine:NADP+ oxidoreductase (L-lysine-forming) | H2O + Lysopine + NADP+ <=> H+ + L-lysine + NADPH + Pyruvate | cytoplasm | - | Q7K_RS0108720 or proC [WP_010659150.1] | -
L-lysine:oxygen 6-oxidoreductase (deaminating) | H2O + L-lysine + O2 => L-allysine + Hydrogen peroxide + Ammonium | cytoplasm | - | IR196_RS04280 [WP_010659013.1] | -
Lysine racemase | L-lysine <=> D-lysine | cytoplasm | - | Q7K_RS0109040 or Q7K_RS0108980 | -
D-2,6-Diaminohexanoic acid 5,6-aminomutase | D-lysine <=> 2,5-Diaminohexanoate | cytoplasm | - | IR196_RS02110 [WP_010658583.1] | -
D-Lysine:2-oxocarboxylate aminotransferase | 2-Oxocarboxylate + D-lysine <=> 6-amino-2-oxohexanoic acid + D-Amino acid + H+ | cytoplasm | - | IR196_RS18875 [WP_010659496.1] | -
4-hydroxy-tetrahydrodipicolinate synthase | L-Aspartate 4-semialdehyde + Pyruvate <=> 4-hydroxy-tetrahydrodipicolinate + H2O + H+ | cytoplasm | - | 1151114.3.1051.peg or 1151114.3.2778.peg or 1151114.3.3218.peg or 1151114.3.4316.peg or 1151114.3.740.peg | -
4-hydroxy-tetrahydrodipicolinate reductase | 4-hydroxy-tetrahydrodipicolinate + H+ + NADH <=> H2O + NAD+ + 2,3,4,5-Tetrahydrodipicolinate | cytoplasm | - | 1151114.3.1977.peg | -
tetrahydrodipicolinate succinylase | H2O + Succinyl-CoA + 2,3,4,5-Tetrahydrodipicolinate => CoA + N-Succinyl-2-L-amino-6-oxoheptanedioate | cytoplasm | 2.3.1.117 | 1151114.3.2006.peg | -
N-acetyl-L,L-diaminopimelate deacetylase | H2O + N6-Acetyl-LL-2,6-diaminoheptanedioate <=> LL-2,6-Diaminoheptanedioate + Acetate | cytoplasm | 3.5.1.47 | 1151114.3.125_17.peg | -
diaminopimelate decarboxylase | meso-2,6-Diaminoheptanedioate + H+ => CO2 + L-lysine | cytoplasm | 4.1.1.20 | 1151114.3.1052_22.peg or 1151114.3.115_22.peg or 1151114.3.887_22.peg | -
HMR 6975 | S-Adenosyl-L-methionine + Peptidyl-L-lysine => Protein N6-Methyl-L-Lysine + S-Adenosyl-L-homocysteine | cytoplasm | 2.1.1.43 | Q7K_RS0100045 | -
S-Adenosyl-L-Methionine:Cytochrome-C-L-Lysine N6-Methyltransferase | Protein N6-Methyl-L-Lysine + S-Adenosyl-L-methionine => Protein N6,N6-dimethyl-L-lysine + S-Adenosyl-L-homocysteine | cytoplasm | 2.1.1.43 | Q7K_RS0100045 | -
succinyl-diaminopimelate desuccinylase | H2O + N-Succinyl-LL-2,6-diaminoheptanedioate => LL-2,6-Diaminoheptanedioate + Succinate | cytoplasm | 3.5.1.18 | 1151114.3.2002.peg | -

Genes: 1151114.3.1977.peg, 1151114.3.1051.peg, 1151114.3.2778.peg, 1151114.3.3218.peg, 1151114.3.4316.peg, 1151114.3.740.peg, Q7K_RS0112065, IR196_RS01635, Q7K_RS0105335, WP_010658215.1, 1151114.3.1073.peg, 1151114.3.2901.peg, 1151114.3.3042.peg, 1151114.3.3788.peg, Q7K_RS0108720, proC, IR196_RS02110, 1151114.3.125_17.peg, 1151114.3.1052_22.peg, 1151114.3.115_22.peg, 1151114.3.887_22.peg, IR196_RS18875, Q7K_RS0100045, IR196_RS04280, Q7K_RS0109040, Q7K_RS0108980, IR196_RS03710, IR196_RS11575, 1151114.3.2002.peg, 1151114.3.2006.peg